Pathway: Chloroalkane and chloroalkene degradation - Microlunatus sp. Gsoil 973
KEGG pathway micg00625
Organism: Microlunatus sp. Gsoil 973 (Prokaryotes > Bacteria > Actinomycetota > Microlunatus)
Projected from a reference pathway through KEGG orthologs, so not all of it need apply to this organism.
Class: Metabolism > Xenobiotics biodegradation and metabolism

[Reactions]
* Chloroacetaldehyde => Chloroacetic acid. Chloroacetaldehyde + NAD+ + H2O <=> Chloroacetic acid + NADH + H+ (R05286, EC 1.2.1.3). Catalysed by aldehyde dehydrogenase (NAD+): GJV80_22760.
* trans-3-Chloro-2-propene-1-ol => trans-3-Chloroallyl aldehyde. trans-3-Chloro-2-propene-1-ol + NAD+ <=> trans-3-Chloroallyl aldehyde + NADH + H+ (R05233, EC 1.1.1.1). Catalysed by alcohol dehydrogenase, propanol-preferring: GJV80_06775, GJV80_09060, GJV80_12575.
* trans-3-Chloroallyl aldehyde => trans-3-Chloroacrylic acid. trans-3-Chloroallyl aldehyde + H2O <=> trans-3-Chloroacrylic acid + 2 H+ (R05237, EC 1.2.1.3). Catalysed by aldehyde dehydrogenase (NAD+): GJV80_22760.
* cis-3-Chloro-2-propene-1-ol => cis-3-Chloroallyl aldehyde. cis-3-Chloro-2-propene-1-ol + NAD+ <=> cis-3-Chloroallyl aldehyde + NADH + H+ (R05234, EC 1.1.1.1). Catalysed by alcohol dehydrogenase, propanol-preferring: GJV80_06775, GJV80_09060, GJV80_12575.
* cis-3-Chloroallyl aldehyde => cis-3-Chloroacrylic acid. cis-3-Chloroallyl aldehyde + H2O <=> cis-3-Chloroacrylic acid + 2 H+ (R05238, EC 1.2.1.3). Catalysed by aldehyde dehydrogenase (NAD+): GJV80_22760.
